# Phosphotransferase system (PTS) - Facklamia hominis
KEGG pathway fhm02060
Organism: Facklamia hominis (Prokaryotes > Bacteria > Bacilli > Facklamia)
Genes are placed on KEGG's reference pathway by orthology. The organism may not use every step.
Class: Environmental Information Processing > Membrane transport

The phosphoenolpyruvate (PEP)-dependent phosphotransferase system (PTS) is a major mechanism used by bacteria for uptake of carbohydrates, particularly hexoses, hexitols, and disaccharides, where the source of energy is from PEP. The PTS consists of two general components, enzyme I (EI) and histidine phosphocarrier protein (HPr), and of membrane-bound sugar specific permeases (enzymes II). Each enzyme II (EII) complex consists of one or two hydrophobic integral membrane domains (domains C and D) and two hydrophilic domains (domains A and B). EII complexes may exist as distinct proteins or as a single multidomain protein. The PTS catalyzes the uptake of carbohydrates and their conversion into their respective phosphoesters during transport. There are four successive phosphoryl transfers in the PTS. Initial autophosphorylation of EI, using PEP as a substrate, is followed by transfer of the phosphoryl group from EI to HPr. EIIA catalyzes the self-phosphoryl transfer from HPr after which the phosphoryl group is transferred to histidine or cysteine residues of EIIB. The sugar is transported through the membrane-bound EIIC and is phosphorylated by the appropriate sugar-specific EIIB.

Interactions and regulation (reference wiring, genes placed by orthology):
- Key: -> activation, -| inhibition, => induced expression, =| repressed expression, --- binding, -+- dissociation, ..> indirect effect, -/- lost interaction, ... state change.
- ptsP -> R0V13_02230 [ptsH] (phosphorylation)
- R0V13_02230 [ptsH] -> the complex of R0V13_10130 [celA] + R0V13_10125 [celC]; the complex of R0V13_03560 [ulaA] + R0V13_03570 [ulaC] + R0V13_03565 [ulaB] (phosphorylation)
- The complex of R0V13_03560 [ulaA] + R0V13_03570 [ulaC] + R0V13_03565 [ulaB] is linked to L-Ascorbate 6-phosphate (relation type not given)
- The complex of R0V13_10130 [celA] + R0V13_10125 [celC] is linked to N,N'-Diacetylchitobiose 6'-phosphate/6-Phospho-beta-D-glucosyl-(1,4)-D-glucose (relation type not given)
- Ascorbate is linked to the complex of R0V13_03560 [ulaA] + R0V13_03570 [ulaC] + R0V13_03565 [ulaB] (relation type not given)
- Cellobiose/Chitobiose is linked to the complex of R0V13_10130 [celA] + R0V13_10125 [celC] (relation type not given)

Genes:
- ptsP (R0V13_02235): phosphoenolpyruvate--protein phosphotransferase [K08483; EC 2.7.3.9]
- R0V13_02230: phosphocarrier protein HPr [K02784]
- R0V13_10125: PTS lactose/cellobiose transporter subunit IIA [K02759; EC 2.7.1.196, 2.7.1.205]
- R0V13_10130: PTS sugar transporter subunit IIB [K02760; EC 2.7.1.196, 2.7.1.205]
- R0V13_03570: PTS sugar transporter subunit IIA [K02821; EC 2.7.1.194]
- R0V13_03565: PTS sugar transporter subunit IIB [K02822; EC 2.7.1.194]
- R0V13_03560: PTS ascorbate transporter subunit IIC [K03475]
